Organism: Chinchilla lanigera
Source: Rat Genome Database Pathway Ontology annotations
Evidence codes: ISO sequence orthology

Genes annotated directly (23):
- Aplf (aprataxin and PNKP like factor): ISO PMID:26091342
- Chfr (checkpoint with forkhead and ring finger domains): ISO PMID:26091342
- Macrod1 (mono-ADP ribosylhydrolase 1): ISO PMID:26091342
- Macrod2 (mono-ADP ribosylhydrolase 2): ISO PMID:26091342
- Oard1 (O-acyl-ADP-ribose deacylase 1): ISO PMID:26091342
- Parg (poly(ADP-ribose) glycohydrolase): ISO PMID:26091342
- Parp1 (poly(ADP-ribose) polymerase 1): ISO PMID:26091342
- Parp10 (poly(ADP-ribose) polymerase family member 10): ISO PMID:26091342
- Parp11 (poly(ADP-ribose) polymerase family member 11): ISO PMID:26091342
- Parp12 (poly(ADP-ribose) polymerase family member 12): ISO PMID:26091342
- Parp14 (poly(ADP-ribose) polymerase family member 14): ISO PMID:26091342
- Parp16 (poly(ADP-ribose) polymerase family member 16): ISO PMID:26091342
- Parp2 (poly(ADP-ribose) polymerase 2): ISO PMID:26091342
- Parp3 (poly(ADP-ribose) polymerase family member 3): ISO PMID:26091342
- Parp4 (poly(ADP-ribose) polymerase family member 4): ISO PMID:26091342
- Parp6 (poly(ADP-ribose) polymerase family member 6): ISO PMID:26091342
- Parp8 (poly(ADP-ribose) polymerase family member 8): ISO PMID:26091342
- Parp9 (poly(ADP-ribose) polymerase family member 9): ISO PMID:26091342
- Rnf146 (ring finger protein 146): ISO PMID:26091342
- Tiparp (TCDD inducible poly(ADP-ribose) polymerase): ISO PMID:26091342
- Tnks (tankyrase): ISO PMID:26091342
- Tnks2 (tankyrase 2): ISO PMID:26091342
- Zc3hav1 (zinc finger CCCH-type containing, antiviral 1): ISO PMID:26091342

Pathway: ADP-ribosylation pathway, mono and poly-ribosylation
Mono- and poly-ADP-ribosylation of proteins is carried out by members of the PARP family. Proteins with particular domains or modules are involved in the recognition of modified proteins while others reverse the modification. Protein ADP-ribosylation plays important roles in DNA damage repair, cell-cycle, transcription and cell death pathways.
Identifier: PW:0002582
Parent terms: is a nicotinamide adenine nucleotide utilization pathway
